Protein homeostasis > protein quality control > cytosolic  Hsp70 chaperone system > nucleotide exchange factor (BAG)
Digitaria exilis, MapMan bin assignment (PLAZA 5.0)

Identifier: 19.1.5.4
Parent bin: Protein homeostasis > protein quality control > cytosolic  Hsp70 chaperone system

Genes assigned to this bin (9):
Dexi2A01G0023770, Dexi2B01G0022420, Dexi4A01G0001500, Dexi4B01G0001640, Dexi5B01G0031720, Dexi6A01G0020330, Dexi6B01G0019360, Dexi7A01G0019100, Dexi7B01G0019920
